Organism: Odontophorus gujanensis. Proteins placed by automatic annotation (unreviewed entries).

Member: phosphoenolpyruvate carboxykinase (GTP) (EC 4.1.1.32). Genes: Pck1 (ODOGUJ_R10718, A0A7K9YPJ8)
  oxaloacetate + GTP = phosphoenolpyruvate + GDP + CO2 [RHEA:10388]
  L-seryl-[protein] + GTP = O-phospho-L-seryl-[protein] + GDP + H(+) [RHEA:64020]
Member: fructose-bisphosphatase (EC 3.1.3.11). Genes: Fbp1 (ODOGUJ_R08298, A0A7K9YY78), Fbp2 (ODOGUJ_R08299, A0A7K9YYA5)
  beta-D-fructose 1,6-bisphosphate + H2O = beta-D-fructose 6-phosphate + phosphate [RHEA:11064]
Member: glucose-6-phosphatase (EC 3.1.3.9). Genes: G6pc (ODOGUJ_R06036, A0A7K9Y0Z3), G6pc2 (ODOGUJ_R08829, A0A7K9YXV1)
  D-glucose 6-phosphate + H2O = D-glucose + phosphate [RHEA:16689]
Member: triose-phosphate isomerase (EC 5.3.1.1); methylglyoxal synthase (EC 4.2.3.3). Genes: Tpi1 (ODOGUJ_R03102, A0A7K9Y6C4)
  D-glyceraldehyde 3-phosphate = dihydroxyacetone phosphate [RHEA:18585]
  dihydroxyacetone phosphate = methylglyoxal + phosphate [RHEA:17937]

Pathway: gluconeogenesis (carbohydrate biosynthesis) in Odontophorus gujanensis.
